Pathway: Cysteine and methionine metabolism - Nostocales cyanobacterium HT-58-2
KEGG pathway ncn00270
Organism: Nostocales cyanobacterium HT-58-2 (Prokaryotes > Bacteria > Cyanobacteriota > unclassified Nostocales)
Projected from a reference pathway through KEGG orthologs, so not all of it need apply to this organism.
Class: Metabolism > Amino acid metabolism

Cysteine and methionine are sulfur-containing amino acids. Cysteine is synthesized from serine through different pathways in different organism groups. In bacteria and plants, cysteine is converted from serine (via acetylserine) by transfer of hydrogen sulfide. In animals, methionine-derived homocysteine is used as sulfur source and its condensation product with serine (cystathionine) is converted to cysteine. Cysteine is metabolized to pyruvate in multiple routes. Methionine is an essential amino acid, which animals cannot synthesize. In bacteria and plants, methionine is synthesized from aspartate. S-Adenosylmethionine (SAM), synthesized from methionine and ATP, is a methyl group donor in many important transfer reactions including DNA methylation for regulation of gene expression. SAM may also be used to regenerate methionine in the methionine salvage pathway.

## Methionine biosynthesis, aspartate => homoserine => methionine (module M00017, partly present)
1. L-Aspartate => 4-Phospho-L-aspartate. ATP + L-Aspartate <=> ADP + 4-Phospho-L-aspartate (R00480, EC 2.7.2.4). Catalysed by aspartate kinase: BZZ01_06290.
2. 4-Phospho-L-aspartate => L-Aspartate 4-semialdehyde. L-Aspartate 4-semialdehyde + Orthophosphate + NADP+ <=> 4-Phospho-L-aspartate + NADPH + H+ (R02291, EC 1.2.1.11). Catalysed by aspartate-semialdehyde dehydrogenase: BZZ01_17970.
3. L-Aspartate 4-semialdehyde <=> L-Homoserine. L-Homoserine + NAD+ <=> L-Aspartate 4-semialdehyde + NADH + H+ (R01773, EC 1.1.1.3). Catalysed by homoserine dehydrogenase: BZZ01_01805. Alternatively: L-Homoserine + NADP+ <=> L-Aspartate 4-semialdehyde + NADPH + H+ (R01775, EC 1.1.1.3). Catalysed by homoserine dehydrogenase: BZZ01_01805.
4. L-Homoserine <=> O-Succinyl-L-homoserine. Reaction R01777. No gene is listed for this step.
5. O-Succinyl-L-homoserine => L-Cystathionine. Reaction R03260. No gene is listed for this step.
6. From the product of step 3: L-Homoserine => O-Phospho-L-homoserine. ATP + L-Homoserine <=> ADP + O-Phospho-L-homoserine (R01771, EC 2.7.1.39). Catalysed by homoserine kinase: BZZ01_30765.
7. O-Phospho-L-homoserine => L-Cystathionine. Reaction R13363. No gene is listed for this step.
8. L-Cystathionine => L-Homocysteine. Reaction R01286. No gene is listed for this step.
9. L-Homocysteine => L-Methionine. 5-Methyltetrahydrofolate + L-Homocysteine <=> Tetrahydrofolate + L-Methionine (R00946, EC 2.1.1.13). Catalysed by 5-methyltetrahydrofolate--homocysteine methyltransferase: BZZ01_29720.

## Methionine degradation (module M00035, partly present)
1. L-Methionine => S-Adenosyl-L-methionine. Orthophosphate + Diphosphate + S-Adenosyl-L-methionine <=> ATP + L-Methionine + H2O (R00177, EC 2.5.1.6). Catalysed by S-adenosylmethionine synthetase: BZZ01_01820, BZZ01_03320.
2. S-Adenosyl-L-methionine => S-Adenosyl-L-homocysteine. S-Adenosyl-L-methionine + DNA cytosine <=> S-Adenosyl-L-homocysteine + 5-Methylcytosine in DNA (R04858, EC 2.1.1.37). Catalysed by DNA (cytosine-5)-methyltransferase 1: BZZ01_05040, BZZ01_08755, BZZ01_12700, BZZ01_16525.
3. S-Adenosyl-L-homocysteine => L-Homocysteine. S-Adenosyl-L-homocysteine + H2O <=> Adenosine + L-Homocysteine (R00192, EC 3.13.2.1). Catalysed by adenosylhomocysteinase: BZZ01_13940, BZZ01_32525.
4. L-Serine + L-Homocysteine => L-Cystathionine. Reaction R01290. No gene is listed for this step.

## Further reactions
5'-Methylthioadenosine => S-Methyl-5-thio-D-ribose 1-phosphate. 5'-Methylthioadenosine + Orthophosphate <=> Adenine + S-Methyl-5-thio-D-ribose 1-phosphate (R01402, EC 2.4.2.28). Catalysed by 5'-methylthioadenosine phosphorylase: BZZ01_01785; purine-nucleoside/S-methyl-5'-thioadenosine phosphorylase / adenosine deaminase: BZZ01_23410.
S-Methyl-5-thio-D-ribose 1-phosphate <=> S-Methyl-5-thio-D-ribulose 1-phosphate (R04420, EC 5.3.1.23). Catalysed by methylthioribose-1-phosphate isomerase: BZZ01_28605.
S-Methyl-5-thio-D-ribulose 1-phosphate => 2,3-Diketo-5-methylthiopentyl-1-phosphate. S-Methyl-5-thio-D-ribulose 1-phosphate <=> 2,3-Diketo-5-methylthiopentyl-1-phosphate + H2O (R07392, EC 4.2.1.109). Catalysed by methylthioribulose-1-phosphate dehydratase: BZZ01_03405.
2,3-Diketo-5-methylthiopentyl-1-phosphate => 1,2-Dihydroxy-5-(methylthio)pent-1-en-3-one. 2,3-Diketo-5-methylthiopentyl-1-phosphate + H2O <=> 1,2-Dihydroxy-5-(methylthio)pent-1-en-3-one + Orthophosphate (R07395, EC 3.1.3.77). Catalysed by enolase-phosphatase E1: BZZ01_11635.
1,2-Dihydroxy-5-(methylthio)pent-1-en-3-one => 4-Methylthio-2-oxobutanoic acid. 1,2-Dihydroxy-5-(methylthio)pent-1-en-3-one + Oxygen <=> 4-Methylthio-2-oxobutanoic acid + Formate (R07364, EC 1.13.11.54). Catalysed by 1,2-dihydroxy-3-keto-5-methylthiopentene dioxygenase: BZZ01_03400, BZZ01_07140.
L-Serine <=> O-Acetyl-L-serine. L-Serine + Acetyl-CoA <=> O-Acetyl-L-serine + CoA (R00586, EC 2.3.1.30). Catalysed by serine O-acetyltransferase: BZZ01_03760, BZZ01_20285, BZZ01_29220.
1,2-Dihydroxy-5-(methylthio)pent-1-en-3-one => 3-(Methylthio)propanoate. 1,2-Dihydroxy-5-(methylthio)pent-1-en-3-one + Oxygen <=> 3-(Methylthio)propanoate + Formate + CO (R07363, EC 1.13.11.53). Catalysed by 1,2-dihydroxy-3-keto-5-methylthiopentene dioxygenase: BZZ01_03400, BZZ01_07140.
L-Aspartate 4-semialdehyde => L-Homocysteine. Hydrogen sulfide + L-Aspartate 4-semialdehyde + 2 Reduced ferredoxin + 2 H+ <=> L-Homocysteine + H2O + 2 Oxidized ferredoxin (R12505, EC 2.8.1.16). Catalysed by L-aspartate semialdehyde sulfurtransferase: BZZ01_28855; L-aspartate semialdehyde sulfurtransferase ferredoxin: BZZ01_16350.
2-Oxobutanoate <=> (S)-2-Aminobutanoate. (S)-2-Aminobutanoate + 2-Oxoglutarate <=> 2-Oxobutanoate + L-Glutamate (R10991, EC 2.6.1.42). Catalysed by branched-chain amino acid aminotransferase: BZZ01_09785, BZZ01_14150.
3-Sulfino-L-alanine => 3-Sulfinylpyruvate. 3-Sulfino-L-alanine + 2-Oxoglutarate <=> 3-Sulfinylpyruvate + L-Glutamate (R02619, EC 2.6.1.1). Catalysed by aspartate aminotransferase: BZZ01_11905.
Mercaptopyruvate => Pyruvate. Mercaptopyruvate + Thioredoxin <=> Hydrogen sulfide + Pyruvate + Thioredoxin disulfide (R03105, EC 2.8.1.2). Catalysed by thiosulfate/3-mercaptopyruvate sulfurtransferase: BZZ01_05685, BZZ01_20855.
L-Cysteine <=> Mercaptopyruvate. L-Cysteine + 2-Oxoglutarate <=> Mercaptopyruvate + Glutamate (R00896, EC 2.6.1.1). Catalysed by aspartate aminotransferase: BZZ01_11905.
L-Cysteate <=> 3-Sulfopyruvate. L-Cysteate + 2-Oxoglutarate <=> 3-Sulfopyruvate + L-Glutamate (R02433, EC 2.6.1.1). Catalysed by aspartate aminotransferase: BZZ01_11905.
O-Phospho-L-serine <=> 3-Phosphonooxypyruvate. O-Phospho-L-serine + 2-Oxoglutarate <=> 3-Phosphonooxypyruvate + L-Glutamate (R04173, EC 2.6.1.52). Catalysed by phosphoserine aminotransferase: BZZ01_09085.
3-Phosphonooxypyruvate <=> 3-Phospho-D-glycerate. 3-Phospho-D-glycerate + NAD+ <=> 3-Phosphonooxypyruvate + NADH + H+ (R01513, EC 1.1.1.95). Catalysed by D-3-phosphoglycerate dehydrogenase / 2-oxoglutarate reductase: BZZ01_13015.
(2R)-3-Sulfolactate <=> 3-Sulfopyruvate. (2R)-3-Sulfolactate + NAD+ <=> 3-Sulfopyruvate + NADH + H+ (R07136, EC 1.1.1.37). Catalysed by malate dehydrogenase: BZZ01_32565.

## Other genes on the map
BZZ01_02505: cysteine synthase
BZZ01_07085: cysteine synthase
BZZ01_20450: cysteine synthase
BZZ01_30955: cysteine synthase

## Modules complete in this genome
Cysteine biosynthesis, serine => cysteine (M00021)
